Organism: Acidianus hospitalis W1, genome GCF_000213215.1 (Crenarchaeota); 10 of 15 orthologous groups of one pathway present.

- NuoB, NADH:ubiquinone oxidoreductase 20 kD subunit (chain B) or related Fe-S oxidoreductase (COG0377; EC 7.1.1.2): AHOS_RS02750 (WP_013775348.1, 170 aa)
  a ubiquinone + NADH + 5 H(+)(in) = a ubiquinol + NAD(+) + 4 H(+)(out)
- NuoD, NADH:ubiquinone oxidoreductase 49 kD subunit (chain D) (COG0649; EC 7.1.1.2): AHOS_RS06155 (WP_048054628.1, 392 aa)
  a ubiquinone + NADH + 5 H(+)(in) = a ubiquinol + NAD(+) + 4 H(+)(out)
- NuoK, NADH:ubiquinone oxidoreductase subunit 11 or 4L (chain K) (COG0713; EC 7.1.1.2): AHOS_RS06135 (WP_013775990.1, 94 aa)
  a ubiquinone + NADH + 5 H(+)(in) = a ubiquinol + NAD(+) + 4 H(+)(out)
- NuoA, NADH:ubiquinone oxidoreductase subunit 3 (chain A) (COG0838; EC 7.1.1.2): AHOS_RS06165 (WP_013775996.1, 129 aa)
  a ubiquinone + NADH + 5 H(+)(in) = a ubiquinol + NAD(+) + 4 H(+)(out)
- NuoJ, NADH:ubiquinone oxidoreductase subunit 6 (chain J) (COG0839; EC 7.1.1.2): AHOS_RS06140 (WP_013775991.1, 164 aa)
  a ubiquinone + NADH + 5 H(+)(in) = a ubiquinol + NAD(+) + 4 H(+)(out)
- NuoC, NADH:ubiquinone oxidoreductase 27 kD subunit (chain C) (COG0852; EC 7.1.1.2): AHOS_RS06160 (WP_013775995.1, 165 aa)
  a ubiquinone + NADH + 5 H(+)(in) = a ubiquinol + NAD(+) + 4 H(+)(out)
- NuoH, NADH:ubiquinone oxidoreductase subunit 1 (chain H) (COG1005; EC 7.1.1.2): AHOS_RS06150 (WP_013775993.1, 353 aa)
  a ubiquinone + NADH + 5 H(+)(in) = a ubiquinol + NAD(+) + 4 H(+)(out)
- NuoN, NADH:ubiquinone oxidoreductase subunit 2 (chain N) (COG1007; EC 7.1.1.2): AHOS_RS06125 (WP_013775988.1, 457 aa)
  a ubiquinone + NADH + 5 H(+)(in) = a ubiquinol + NAD(+) + 4 H(+)(out)
- NuoL, Membrane H+-translocase/NADH:ubiquinone oxidoreductase subunit 5 (chain L)/Multisubunit Na+/H+ antiporter, MnhA subunit (COG1009; EC 7.1.1.2): AHOS_RS06130 (WP_013775989.1, 1145 aa)
  a ubiquinone + NADH + 5 H(+)(in) = a ubiquinol + NAD(+) + 4 H(+)(out)
- NuoI, Formate hydrogenlyase subunit 6/NADH:ubiquinone oxidoreductase 23 kD subunit (chain I) (COG1143; EC 7.1.1.2): AHOS_RS01205 (WP_013775041.1, 419 aa), AHOS_RS05375 (WP_013775843.1, 104 aa), AHOS_RS06145 (WP_013775992.1, 164 aa), AHOS_RS10170 (WP_013776751.1, 104 aa)
  a ubiquinone + NADH + 5 H(+)(in) = a ubiquinol + NAD(+) + 4 H(+)(out)
Not found in this genome: NuoM (COG1008), NuoG (COG1034), NuoF (COG1894), NuoE (COG1905), NDUFA12 (COG3761)

Pathway or system: NADH dehydrogenase.
